# Carbapenem biosynthesis - Shewanella japonica
KEGG pathway sja00332
Organism: Shewanella japonica (Prokaryotes > Bacteria > other Gammaproteobacteria > Shewanella)
The steps and any description are KEGG's general ones. This genome's genes are matched to them by orthology.
Class: Metabolism > Biosynthesis of other secondary metabolites

Carbapenems are broad-spectrum beta-lactam antibiotics, which are often considered as the antibiotics of last resort. A naturally occurring carbapenem, thienamycin, was first discovered in Streptomyces cattleya. This diagram shows how a simple carbapenem, carbapenem-3-carboxylate, is synthesized from malonyl-CoA and pyrroline-5-carboxylate. For structurally complex carbapenems, such as thienamycin, olivanic acid, epi-thienamycin and carbapenems of the OA-6129 group, uncertainty remains about the mechanism and timing for the inversion of the C-5 carbapenam bridgehead, the desaturation of the C-2/C-3 bond and the attachment of the C-2 and C-6 side chains.

Reactions:
L-Glutamate => L-Glutamyl 5-phosphate. ATP + L-Glutamate <=> ADP + L-Glutamyl 5-phosphate (R00239, EC 2.7.2.11). Catalysed by glutamate 5-kinase: SJ2017_3183, SJ2017_1150.
L-Glutamyl 5-phosphate => L-Glutamate 5-semialdehyde. L-Glutamate 5-semialdehyde + Orthophosphate + NADP+ <=> L-Glutamyl 5-phosphate + NADPH + H+ (R03313, EC 1.2.1.41). Catalysed by glutamate-5-semialdehyde dehydrogenase: SJ2017_3182, SJ2017_1149.
